Glycine cleavage in Calditerrivibrio nitroreducens DSM 19672

Genome GCF_000183405.1 (Deferribacterota); 1 of 5 orthologous groups present.

- Lpd, Dihydrolipoyl dehydrogenase (COG1249; EC 1.8.1.4): CALNI_RS04375 (WP_013450999.1, 461 aa)
Not found in this genome: GcvP1 (COG0403), GcvP2 (COG1003), GcvT (COG0404), GcvH (COG0509)
